Organism: Saccharothrix tamanrassetensis. Proteins placed by automatic annotation (unreviewed entries).

Other members. Genes: FHS29_002268 (A0A841CHT4), FHS29_005876 (A0A841CV22)

Pathway: phospholipid metabolism (lipid metabolism) in Saccharothrix tamanrassetensis.
